GMP biosynthesis in Pseudoflavonifractor capillosus ATCC 29799

Class: Purine metabolism. Proteins placed by automatic annotation (unreviewed entries).

Sub-pathway: GMP from XMP (L-Gln route)
Step 1 of 1: GMP synthase (glutamine-hydrolyzing) (EC 6.3.5.2). Genes: guaA (BACCAP_00940, A6NRW2)
  XMP + L-glutamine + ATP + H2O = GMP + L-glutamate + AMP + diphosphate + 2 H(+) [RHEA:11680]

Not placed at a step:
Other members. Genes: BACCAP_00947 (A6NRW9)
